Pyridoxine 5'-phosphate biosynthesis in Ptilonorhynchus violaceus

Class: Cofactor biosynthesis. Proteins placed by automatic annotation (unreviewed entries).

Sub-pathway: pyridoxine 5'-phosphate from D-erythrose 4-phosphate
Step 3 of 5: phosphoserine transaminase (EC 2.6.1.52). Genes: Psat1 (PTIVIO_R10349, A0A7K6CLF5)
  O-phospho-L-serine + 2-oxoglutarate = 3-phosphooxypyruvate + L-glutamate [RHEA:14329]
